# Lipoic acid metabolism - Aeromonas rivuli
KEGG pathway ariv00785
Organism: Aeromonas rivuli (Prokaryotes > Bacteria > other Gammaproteobacteria > Aeromonas)
Projected from a reference pathway through KEGG orthologs, so not all of it need apply to this organism.
Class: Metabolism > Metabolism of cofactors and vitamins

## Pyruvate oxidation, pyruvate => acetyl-CoA (module M00307, complete in this genome)
Step 1: Pyruvate + Thiamin diphosphate => 2-(alpha-Hydroxyethyl)thiamine diphosphate. Pyruvate + Thiamin diphosphate <=> 2-(alpha-Hydroxyethyl)thiamine diphosphate + CO2 (R00014, EC 1.2.4.1). Catalysed by pyruvate dehydrogenase E1 component: aceE (KYK33_02615).
Step 2: 2-(alpha-Hydroxyethyl)thiamine diphosphate + Enzyme N6-(lipoyl)lysine <=> [Dihydrolipoyllysine-residue acetyltransferase] S-acetyldihydrolipoyllysine + Thiamin diphosphate (R03270, EC 1.2.4.1). Catalysed by pyruvate dehydrogenase E1 component: aceE.
Step 3: [Dihydrolipoyllysine-residue acetyltransferase] S-acetyldihydrolipoyllysine => Acetyl-CoA + Enzyme N6-(dihydrolipoyl)lysine. Acetyl-CoA + Enzyme N6-(dihydrolipoyl)lysine <=> CoA + [Dihydrolipoyllysine-residue acetyltransferase] S-acetyldihydrolipoyllysine (R02569, EC 2.3.1.12). Catalysed by pyruvate dehydrogenase E2 component (dihydrolipoyllysine-residue acetyltransferase): aceF (KYK33_02620).
* Alternative to steps 1-3: Pyruvate => Acetyl-CoA. Pyruvate + CoA + NAD+ <=> Acetyl-CoA + CO2 + NADH + H+ (R00209, EC 1.2.1.104). Catalysed by pyruvate dehydrogenase E1 component: aceE; dihydrolipoyl dehydrogenase: lpdA (KYK33_02625); pyruvate dehydrogenase E2 component (dihydrolipoyllysine-residue acetyltransferase): aceF.
Step 4: Enzyme N6-(dihydrolipoyl)lysine <=> Enzyme N6-(lipoyl)lysine. Enzyme N6-(dihydrolipoyl)lysine + NAD+ <=> Enzyme N6-(lipoyl)lysine + NADH + H+ (R07618, EC 1.8.1.4). Catalysed by dihydrolipoyl dehydrogenase: lpdA.

## Lipoic acid biosynthesis, plants and bacteria, octanoyl-ACP => dihydrolipoyl-E2/H (module M00881, complete in this genome)
Step 1: Octanoyl-[acp] => [Lipoyl-carrier protein E2]-N6-octanoyl-L-lysine. Octanoyl-[acp] + Lipoyl-carrier protein E2 <=> [Lipoyl-carrier protein E2]-N6-octanoyl-L-lysine + Acyl-carrier protein (R12427, EC 2.3.1.181). Catalysed by lipoyl(octanoyl) transferase: lipB (KYK33_15820).
Step 2: [Lipoyl-carrier protein E2]-N6-octanoyl-L-lysine => Enzyme N6-(dihydrolipoyl)lysine. [Lipoyl-carrier protein E2]-N6-octanoyl-L-lysine + [Fe-S] cluster scaffold protein carrying a [4Fe-4S]2+ cluster + 2 S-Adenosyl-L-methionine + 2 Reduced [2Fe-2S] ferredoxin + 8 H+ <=> Enzyme N6-(dihydrolipoyl)lysine + [Fe-S] cluster scaffold protein + 2 Hydrogen sulfide + 4 Fe2+ + 2 L-Methionine + 2 5'-Deoxyadenosine + 2 Oxidized [2Fe-2S] ferredoxin (R12423, EC 2.8.1.8). Catalysed by lipoyl synthase: lipA (KYK33_15825).
Step 3: From the substrate of step 1: Octanoyl-[acp] => [Glycine cleavage system H]-N6-octanoyl-L-lysine. Octanoyl-[acp] + Glycine cleavage system H <=> [Glycine cleavage system H]-N6-octanoyl-L-lysine + Acyl-carrier protein (R12428, EC 2.3.1.181). Catalysed by lipoyl(octanoyl) transferase: lipB.
Step 4: [Glycine cleavage system H]-N6-octanoyl-L-lysine => Dihydrolipoylprotein. [Glycine cleavage system H]-N6-octanoyl-L-lysine + [Fe-S] cluster scaffold protein carrying a [4Fe-4S]2+ cluster + 2 S-Adenosyl-L-methionine + 2 Reduced [2Fe-2S] ferredoxin + 8 H+ <=> Dihydrolipoylprotein + [Fe-S] cluster scaffold protein + 2 Hydrogen sulfide + 4 Fe2+ + 2 L-Methionine + 2 5'-Deoxyadenosine + 2 Oxidized [2Fe-2S] ferredoxin (R12424, EC 2.8.1.8). Catalysed by lipoyl synthase: lipA.

## Glycine cleavage system (module M00621, complete in this genome)
Step 1: Glycine + Lipoylprotein <=> [Protein]-S8-aminomethyldihydrolipoyllysine + CO2 (R03425, EC 1.4.4.2). Catalysed by glycine cleavage system P protein (glycine dehydrogenase): gcvP (KYK33_12140).
Step 2: [Protein]-S8-aminomethyldihydrolipoyllysine + Tetrahydrofolate <=> Dihydrolipoylprotein + 5,10-Methylenetetrahydrofolate + Ammonia (R04125, EC 2.1.2.10). Catalysed by glycine cleavage system T protein (aminomethyltransferase): gcvT (KYK33_12150).
Step 3: Dihydrolipoylprotein <=> Lipoylprotein. Dihydrolipoylprotein + NAD+ <=> Lipoylprotein + NADH + H+ (R03815, EC 1.8.1.4). Catalysed by dihydrolipoyl dehydrogenase: lpdA.
Step 4: From the substrate of step 2: Glycine + Tetrahydrofolate => Ammonia + 5,10-Methylenetetrahydrofolate. Glycine + Tetrahydrofolate + NAD+ <=> 5,10-Methylenetetrahydrofolate + Ammonia + CO2 + NADH + H+ (R01221, EC 1.4.1.27). Catalysed by glycine cleavage system P protein (glycine dehydrogenase): gcvP; dihydrolipoyl dehydrogenase: lpdA; glycine cleavage system T protein (aminomethyltransferase): gcvT; glycine cleavage system H protein: gcvH (KYK33_12145).

## Further reactions
* Links Enzyme N6-(dihydrolipoyl)lysine + 2-Methylpropanoyl-CoA and [Dihydrolipoyllysine-residue (2-methylpropanoyl)transferase] S-(2-methylpropanoyl)dihydrolipoyllysine. 2-Methylpropanoyl-CoA + Enzyme N6-(dihydrolipoyl)lysine <=> CoA + [Dihydrolipoyllysine-residue (2-methylpropanoyl)transferase] S-(2-methylpropanoyl)dihydrolipoyllysine (R02662, EC 2.3.1.168). Catalysed by 2-oxoisovalerate dehydrogenase E2 component (dihydrolipoyl transacylase): KYK33_13365.
* Links Enzyme N6-(dihydrolipoyl)lysine + (S)-2-Methylbutanoyl-CoA and [Dihydrolipoyllysine-residue (2-methylpropanoyl)transferase] S-(2-methylbutanoyl)dihydrolipoyllysine. (S)-2-Methylbutanoyl-CoA + Enzyme N6-(dihydrolipoyl)lysine <=> CoA + [Dihydrolipoyllysine-residue (2-methylpropanoyl)transferase] S-(2-methylbutanoyl)dihydrolipoyllysine (R03174, EC 2.3.1.168). Catalysed by 2-oxoisovalerate dehydrogenase E2 component (dihydrolipoyl transacylase): KYK33_13365.
* Links Enzyme N6-(dihydrolipoyl)lysine + 3-Methylbutanoyl-CoA and [Dihydrolipoyllysine-residue (2-methylpropanoyl)transferase] S-(3-methylbutanoyl)dihydrolipoyllysine. 3-Methylbutanoyl-CoA + Enzyme N6-(dihydrolipoyl)lysine <=> CoA + [Dihydrolipoyllysine-residue (2-methylpropanoyl)transferase] S-(3-methylbutanoyl)dihydrolipoyllysine (R04097, EC 2.3.1.168). Catalysed by 2-oxoisovalerate dehydrogenase E2 component (dihydrolipoyl transacylase): KYK33_13365.
* 2-Oxoglutarate + Thiamin diphosphate => 3-Carboxy-1-hydroxypropyl-ThPP. 2-Oxoglutarate + Thiamin diphosphate <=> 3-Carboxy-1-hydroxypropyl-ThPP + CO2 (R00621, EC 1.2.4.2). Catalysed by 2-oxoglutarate dehydrogenase E1 component: sucA (KYK33_10390).
* 3-Carboxy-1-hydroxypropyl-ThPP + Enzyme N6-(lipoyl)lysine <=> [Dihydrolipoyllysine-residue succinyltransferase] S-succinyldihydrolipoyllysine + Thiamin diphosphate (R03316, EC 1.2.4.2). Catalysed by 2-oxoglutarate dehydrogenase E1 component: sucA.
* Links Thiamin diphosphate + 3-Methyl-2-oxobutanoic acid and 2-Methyl-1-hydroxypropyl-ThPP. 3-Methyl-2-oxobutanoic acid + Thiamin diphosphate <=> 2-Methyl-1-hydroxypropyl-ThPP + CO2 (R07599, EC 1.2.4.4). Catalysed by 2-oxoisovalerate dehydrogenase E1 component subunit alpha: pdhA (KYK33_13375); 2-oxoisovalerate dehydrogenase E1 component subunit beta: KYK33_13370.
* Links 2-Methyl-1-hydroxypropyl-ThPP + Enzyme N6-(lipoyl)lysine and Thiamin diphosphate + [Dihydrolipoyllysine-residue (2-methylpropanoyl)transferase] S-(2-methylpropanoyl)dihydrolipoyllysine. 2-Methyl-1-hydroxypropyl-ThPP + Enzyme N6-(lipoyl)lysine <=> [Dihydrolipoyllysine-residue (2-methylpropanoyl)transferase] S-(2-methylpropanoyl)dihydrolipoyllysine + Thiamin diphosphate (R07600, EC 1.2.4.4). Catalysed by 2-oxoisovalerate dehydrogenase E1 component subunit alpha: pdhA; 2-oxoisovalerate dehydrogenase E1 component subunit beta: KYK33_13370.
* Links Thiamin diphosphate + 4-Methyl-2-oxopentanoate and 3-Methyl-1-hydroxybutyl-ThPP. 4-Methyl-2-oxopentanoate + Thiamin diphosphate <=> 3-Methyl-1-hydroxybutyl-ThPP + CO2 (R07601, EC 1.2.4.4). Catalysed by 2-oxoisovalerate dehydrogenase E1 component subunit alpha: pdhA; 2-oxoisovalerate dehydrogenase E1 component subunit beta: KYK33_13370.
* Links 3-Methyl-1-hydroxybutyl-ThPP + Enzyme N6-(lipoyl)lysine and Thiamin diphosphate + [Dihydrolipoyllysine-residue (2-methylpropanoyl)transferase] S-(3-methylbutanoyl)dihydrolipoyllysine. 3-Methyl-1-hydroxybutyl-ThPP + Enzyme N6-(lipoyl)lysine <=> [Dihydrolipoyllysine-residue (2-methylpropanoyl)transferase] S-(3-methylbutanoyl)dihydrolipoyllysine + Thiamin diphosphate (R07602, EC 1.2.4.4). Catalysed by 2-oxoisovalerate dehydrogenase E1 component subunit alpha: pdhA; 2-oxoisovalerate dehydrogenase E1 component subunit beta: KYK33_13370.
* Links Thiamin diphosphate + (S)-3-Methyl-2-oxopentanoic acid and 2-Methyl-1-hydroxybutyl-ThPP. (S)-3-Methyl-2-oxopentanoic acid + Thiamin diphosphate <=> 2-Methyl-1-hydroxybutyl-ThPP + CO2 (R07603, EC 1.2.4.4). Catalysed by 2-oxoisovalerate dehydrogenase E1 component subunit alpha: pdhA; 2-oxoisovalerate dehydrogenase E1 component subunit beta: KYK33_13370.
* Links 2-Methyl-1-hydroxybutyl-ThPP + Enzyme N6-(lipoyl)lysine and Thiamin diphosphate + [Dihydrolipoyllysine-residue (2-methylpropanoyl)transferase] S-(2-methylbutanoyl)dihydrolipoyllysine. 2-Methyl-1-hydroxybutyl-ThPP + Enzyme N6-(lipoyl)lysine <=> [Dihydrolipoyllysine-residue (2-methylpropanoyl)transferase] S-(2-methylbutanoyl)dihydrolipoyllysine + Thiamin diphosphate (R07604, EC 1.2.4.4). Catalysed by 2-oxoisovalerate dehydrogenase E1 component subunit alpha: pdhA; 2-oxoisovalerate dehydrogenase E1 component subunit beta: KYK33_13370.
* [Dihydrolipoyllysine-residue succinyltransferase] S-glutaryldihydrolipoyllysine => Enzyme N6-(dihydrolipoyl)lysine + Glutaryl-CoA. Glutaryl-CoA + Enzyme N6-(dihydrolipoyl)lysine <=> CoA + [Dihydrolipoyllysine-residue succinyltransferase] S-glutaryldihydrolipoyllysine (R02571, EC 2.3.1.61). Catalysed by 2-oxoglutarate dehydrogenase E2 component (dihydrolipoamide succinyltransferase): odhB (KYK33_10385).
* [Dihydrolipoyllysine-residue succinyltransferase] S-succinyldihydrolipoyllysine => Succinyl-CoA + Enzyme N6-(dihydrolipoyl)lysine. Succinyl-CoA + Enzyme N6-(dihydrolipoyl)lysine <=> CoA + [Dihydrolipoyllysine-residue succinyltransferase] S-succinyldihydrolipoyllysine (R02570, EC 2.3.1.61). Catalysed by 2-oxoglutarate dehydrogenase E2 component (dihydrolipoamide succinyltransferase): odhB.
* (R)-Lipoate => Lipoyl-AMP. ATP + (R)-Lipoate <=> Diphosphate + Lipoyl-AMP (R07770, EC 6.3.1.20). Catalysed by lipoate---protein ligase: KYK33_06905.
* Octanoic acid => [Lipoyl-carrier protein E2]-N6-octanoyl-L-lysine. ATP + Octanoic acid + Lipoyl-carrier protein E2 <=> [Lipoyl-carrier protein E2]-N6-octanoyl-L-lysine + AMP + Diphosphate (R12429, EC 6.3.1.20). Catalysed by lipoate---protein ligase: KYK33_06905.
* (R)-Lipoate => Lipoylprotein. ATP + (R)-Lipoate + Glycine cleavage system H <=> Lipoylprotein + AMP + Diphosphate (R12433, EC 6.3.1.20). Catalysed by lipoate---protein ligase: KYK33_06905.
* Dihydrolipoate => Dihydrolipoyl-AMP. ATP + Dihydrolipoate <=> Dihydrolipoyl-AMP + Diphosphate (R12434). Catalysed by lipoate---protein ligase: KYK33_06905.
* (R)-Lipoate => Enzyme N6-(lipoyl)lysine. ATP + (R)-Lipoate + Lipoyl-carrier protein E2 <=> Enzyme N6-(lipoyl)lysine + AMP + Diphosphate (R12449, EC 6.3.1.20). Catalysed by lipoate---protein ligase: KYK33_06905.

## Modules complete in this genome
* Glycine cleavage system (M00621)
* Pyruvate oxidation, pyruvate => acetyl-CoA (M00307)
* Lipoic acid biosynthesis, plants and bacteria, octanoyl-ACP => dihydrolipoyl-E2/H (M00881)
